Glyoxylate and dicarboxylate metabolism - Brevundimonas subvibrioides
KEGG pathway bsb00630
Organism: Brevundimonas subvibrioides (Prokaryotes > Bacteria > Alphaproteobacteria > Brevundimonas)
Derived from the reference map by orthology, which does not show that the pathway is active here.
Class: Metabolism > Carbohydrate metabolism

Glyoxylate cycle (module M00012, complete in this genome):
1) Acetyl-CoA + Oxaloacetate <=> Citrate. Citrate + CoA <=> Acetyl-CoA + H2O + Oxaloacetate (R00351, EC 2.3.3.1). Catalysed by citrate synthase: Bresu_2147, Bresu_3141.
2) Citrate <=> cis-Aconitate. Citrate <=> cis-Aconitate + H2O (R01325, EC 4.2.1.3). Catalysed by aconitate hydratase: Bresu_0661.
3) cis-Aconitate <=> Isocitrate. Isocitrate <=> cis-Aconitate + H2O (R01900, EC 4.2.1.3). Catalysed by aconitate hydratase: Bresu_0661.
4) Isocitrate => Glyoxylate. Isocitrate <=> Succinate + Glyoxylate (R00479, EC 4.1.3.1). Catalysed by isocitrate/methylisocitrate lyase: Bresu_1695.
5) Acetyl-CoA + Glyoxylate <=> (S)-Malate. (S)-Malate + CoA <=> Acetyl-CoA + H2O + Glyoxylate (R00472, EC 2.3.3.9). Catalysed by malate synthase: Bresu_3105.
6) (S)-Malate <=> Oxaloacetate. (S)-Malate + NAD+ <=> Oxaloacetate + NADH + H+ (R00342, EC 1.1.1.37). Catalysed by malate dehydrogenase: Bresu_0442.

Propanoyl-CoA metabolism, propanoyl-CoA => succinyl-CoA (module M00741, complete in this genome):
1) Propanoyl-CoA => (S)-Methylmalonyl-CoA. ATP + Propanoyl-CoA + HCO3- <=> ADP + Orthophosphate + (S)-Methylmalonyl-CoA (R01859, EC 6.4.1.3). Catalysed by propionyl-CoA carboxylase alpha subunit: Bresu_2252; propionyl-CoA carboxylase beta subunit: Bresu_1468.
2) (S)-Methylmalonyl-CoA => (R)-Methylmalonyl-CoA. (R)-Methylmalonyl-CoA <=> (S)-Methylmalonyl-CoA (R02765, EC 5.1.99.1). Catalysed by methylmalonyl-CoA/ethylmalonyl-CoA epimerase: Bresu_1957.
3) (R)-Methylmalonyl-CoA <=> Succinyl-CoA (R00833, EC 5.4.99.2). Catalysed by methylmalonyl-CoA mutase: Bresu_3161, Bresu_3162.

Ethylmalonyl pathway (module M00373, partly present):
1) Acetyl-CoA => Acetoacetyl-CoA. 2 Acetyl-CoA <=> CoA + Acetoacetyl-CoA (R00238, EC 2.3.1.9). Catalysed by acetyl-CoA C-acetyltransferase: Bresu_0609, Bresu_1439, Bresu_2043, Bresu_3227.
2) Acetoacetyl-CoA => (R)-3-Hydroxybutanoyl-CoA. (R)-3-Hydroxybutanoyl-CoA + NADP+ <=> Acetoacetyl-CoA + NADPH + H+ (R01977, EC 1.1.1.36). Catalysed by acetoacetyl-CoA reductase: Bresu_0821.
3) (R)-3-Hydroxybutanoyl-CoA => Crotonoyl-CoA. (R)-3-Hydroxybutanoyl-CoA <=> Crotonoyl-CoA + H2O (R03027, EC 4.2.1.55). Catalysed by 3-hydroxybutyryl-CoA dehydratase: Bresu_2235.
4) Crotonoyl-CoA => (2S)-Ethylmalonyl-CoA. Reaction R09291. No gene is listed for this step.
5) (2S)-Ethylmalonyl-CoA <=> (2R)-Ethylmalonyl-CoA (R09979, EC 5.1.99.1). Catalysed by methylmalonyl-CoA/ethylmalonyl-CoA epimerase: Bresu_1957.
6) (2R)-Ethylmalonyl-CoA => (2S)-Methylsuccinyl-CoA. Reaction R09292. No gene is listed for this step.
7) (2S)-Methylsuccinyl-CoA => 2-Methylfumaryl-CoA. Reaction R09293. No gene is listed for this step.
8) 2-Methylfumaryl-CoA => L-erythro-3-Methylmalyl-CoA. Reaction R05076. No gene is listed for this step.
9) L-erythro-3-Methylmalyl-CoA => Propanoyl-CoA + Glyoxylate. Reaction R00934. No gene is listed for this step.
10) Glyoxylate <=> L-Malyl-CoA. Reaction R00473. No gene is listed for this step.
11) L-Malyl-CoA => (S)-Malate. Reaction R10612. No gene is listed for this step.
12) From the product of step 9: Propanoyl-CoA => (S)-Methylmalonyl-CoA. Reaction R01859 (Bresu_2252, Bresu_1468), as in step 1 of module M00741.
13) (S)-Methylmalonyl-CoA => (R)-Methylmalonyl-CoA. Reaction R02765 (Bresu_1957), as in step 2 of module M00741.
14) (R)-Methylmalonyl-CoA => Succinyl-CoA. Reaction R00833 (Bresu_3161, Bresu_3162), as in step 3 of module M00741.

Further reactions:
- 2-Phosphoglycolate => Glycolate. 2-Phosphoglycolate + H2O <=> Glycolate + Orthophosphate (R01334, EC 3.1.3.18). Catalysed by phosphoglycolate phosphatase: Bresu_1555, Bresu_1567.
- Hydrogen peroxide => Oxygen. 2 Hydrogen peroxide <=> Oxygen + 2 H2O (R00009, EC 1.11.1.6). Catalysed by catalase: Bresu_2770.
- Glycine => L-Serine. 5,10-Methylenetetrahydrofolate + Glycine + H2O <=> Tetrahydrofolate + L-Serine (R00945, EC 2.1.2.1). Catalysed by glycine hydroxymethyltransferase: Bresu_1883.
- Hydroxypyruvate => D-Glycerate. D-Glycerate + NAD+ <=> Hydroxypyruvate + NADH + H+ (R01388, EC 1.1.1.26). Catalysed by glyoxylate reductase: Bresu_0577.
- Glycine => Ammonia. Glycine + Tetrahydrofolate + NAD+ <=> 5,10-Methylenetetrahydrofolate + Ammonia + CO2 + NADH + H+ (R01221, EC 1.4.1.27). Catalysed by glycine cleavage system P protein (glycine dehydrogenase) subunit 1: Bresu_2716; glycine cleavage system P protein (glycine dehydrogenase) subunit 2: Bresu_2715; dihydrolipoyl dehydrogenase: Bresu_0552, Bresu_1988, Bresu_3327; glycine cleavage system T protein (aminomethyltransferase): Bresu_2718; glycine cleavage system H protein: Bresu_2717.
- Glycolate <=> Glyoxylate. Glycolate + NAD+ <=> Glyoxylate + NADH + H+ (R00717, EC 1.1.1.26). Catalysed by glyoxylate reductase: Bresu_0577.
- L-Glutamate => L-Glutamine. ATP + L-Glutamate + Ammonia <=> ADP + Orthophosphate + L-Glutamine (R00253, EC 6.3.1.2). Catalysed by glutamine synthetase: Bresu_2550.
- Acetate => Acetyl-CoA. ATP + Acetate + CoA <=> AMP + Diphosphate + Acetyl-CoA (R00235, EC 6.2.1.1). Catalysed by acetyl-CoA synthetase: Bresu_2881.
- 4-Hydroxy-2-oxoglutarate <=> Pyruvate + Glyoxylate (R00470, EC 4.1.3.42). Catalysed by 2-dehydro-3-deoxyphosphogluconate aldolase / (4S)-4-hydroxy-2-oxoglutarate aldolase: Bresu_0855.
- N-Formylderivatives => Formate. 10-Formyltetrahydrofolate + H2O <=> Formate + Tetrahydrofolate (R00944, EC 3.5.1.10). Catalysed by formyltetrahydrofolate deformylase: Bresu_2130.

Compounds on the reference map, across all species:
Oxygen; CO2; Ammonia; Pyruvate; Acetyl-CoA; L-Glutamate; 2-Oxoglutarate; Hydrogen peroxide; Acetate; Oxaloacetate; Glycine; Succinate; Glyoxylate; L-Aspartate; Formate; L-Glutamine; L-Serine; Succinyl-CoA; Propanoyl-CoA; Glycerone phosphate; Butanoyl-CoA; (S)-Malate; Citrate; Glycolate; Hydroxypyruvate; 3-Phospho-D-glycerate; Oxalate; D-Glycerate; Glycolaldehyde; Isocitrate; Oxalyl-CoA; Acetoacetyl-CoA; cis-Aconitate; meso-Tartaric acid; 2-Phospho-D-glycerate; (S)-Methylmalonyl-CoA; Formyl-CoA; Crotonoyl-CoA; Pentanoyl-CoA; (R,R)-Tartaric acid; Dihydroxyfumarate; 2-Phosphoglycolate; 4-Hydroxy-2-oxoglutarate; 2-Hydroxy-3-oxopropanoate; D-Ribulose 1,5-bisphosphate; (R)-Methylmalonyl-CoA; Ethylene glycol; Mesaconate; 3-Ethylmalate; 3-Oxalomalate; 3-Propylmalate; Formyl phosphate; 2-Hydroxy-3-oxoadipate; 2-Hydroxy-3-oxosuccinate; trans-2,3-Epoxysuccinate; (R)-3-Hydroxybutanoyl-CoA; L-threo-3-Methylaspartate; L-Malyl-CoA; Iminoaspartate; L-erythro-3-Methylmalyl-CoA; 2-Methylfumaryl-CoA; N-Formylderivatives; (2S)-Ethylmalonyl-CoA; (2S)-Methylsuccinyl-CoA; D-erythro-3-Hydroxyaspartate; (2R)-Ethylmalonyl-CoA; D-Ribulose 1-phosphate

Modules complete in this genome:
- Glyoxylate cycle (M00012)
- Propanoyl-CoA metabolism, propanoyl-CoA => succinyl-CoA (M00741)
- Glycine cleavage system (M00621)

Related pathways:
- Glycolysis / Gluconeogenesis; Citrate cycle (TCA cycle); Pentose phosphate pathway; Ascorbate and aldarate metabolism; Fatty acid degradation; Purine metabolism; Alanine, aspartate and glutamate metabolism; Glycine, serine and threonine metabolism; Cysteine and methionine metabolism; Pyruvate metabolism; Carbon fixation by Calvin cycle; Vitamin B6 metabolism; Nitrogen metabolism
